A KEGG organism pathway
Organism: Xanthomonas hydrangeae (Prokaryotes > Bacteria > other Gammaproteobacteria > Xanthomonas)
Genes are placed on KEGG's reference pathway by orthology. The organism may not use every step.

## Reaction sequence 1
1. L-Tyrosine <=> 3-(4-Hydroxyphenyl)pyruvate. L-Tyrosine + 2-Oxoglutarate <=> 3-(4-Hydroxyphenyl)pyruvate + L-Glutamate (R00734, EC 2.6.1.57, 2.6.1.9). Catalysed by histidinol-phosphate aminotransferase: hisC_1 (LMG31886_09580), hisC_2 (LMG31886_24750), hisC_3 (LMG31886_27100); aromatic-amino-acid transaminase: tyrB (LMG31886_01010).
2. 3-(4-Hydroxyphenyl)pyruvate => Homogentisate. 3-(4-Hydroxyphenyl)pyruvate + Oxygen <=> Homogentisate + CO2 (R02521, EC 1.13.11.27). Catalysed by 4-hydroxyphenylpyruvate dioxygenase: hpd (LMG31886_05000).
3. Homogentisate => 4-Maleylacetoacetate. Homogentisate + Oxygen <=> 4-Maleylacetoacetate (R02519, EC 1.13.11.5). Catalysed by homogentisate 1,2-dioxygenase: hmgA (LMG31886_05020).
4. 4-Maleylacetoacetate <=> 4-Fumarylacetoacetate (R03181, EC 5.2.1.2). Catalysed by maleylacetoacetate isomerase: nagL (LMG31886_36980).
5. 4-Fumarylacetoacetate => Acetoacetate + Fumarate. Acetoacetate + Fumarate <=> 4-Fumarylacetoacetate + H2O (R01364, EC 3.7.1.2). Catalysed by fumarylacetoacetate (FAA) hydrolase: LMG31886_36990.

## Further reactions
Tyramine => 4-Hydroxyphenylacetaldehyde. Tyramine + H2O + Oxygen <=> 4-Hydroxyphenylacetaldehyde + Ammonia + Hydrogen peroxide (R02382, EC 1.4.3.4). Catalysed by monoamine oxidase: LMG31886_09550.
3-Fumarylpyruvate => Pyruvate + Fumarate. 3-Fumarylpyruvate + H2O <=> Fumarate + Pyruvate (R01085, EC 3.7.1.20). Catalysed by fumarylpyruvate hydrolase: LMG31886_10730.
2,4-Dihydroxyhept-2-enedioate => Succinate semialdehyde. Succinate semialdehyde + Pyruvate <=> 2,4-Dihydroxyhept-2-enedioate (R01647, EC 4.1.2.52). Catalysed by 4-hydroxy-2-oxoheptanedioate aldolase: LMG31886_11780.
Succinate semialdehyde => Succinate. Succinate semialdehyde + NAD+ + H2O <=> Succinate + NADH + H+ (R00713, EC 1.2.1.16). Catalysed by succinate-semialdehyde dehydrogenase / glutarate-semialdehyde dehydrogenase: sad (LMG31886_18290).
Succinate semialdehyde => Succinate. Succinate semialdehyde + NADP+ + H2O <=> Succinate + NADPH + H+ (R00714, EC 1.2.1.16, 1.2.1.79). Catalysed by succinate-semialdehyde dehydrogenase / glutarate-semialdehyde dehydrogenase: sad.
Dopamine => 3,4-Dihydroxyphenylacetaldehyde. Dopamine + H2O + Oxygen <=> 3,4-Dihydroxyphenylacetaldehyde + Ammonia + Hydrogen peroxide (R04300, EC 1.4.3.4). Catalysed by monoamine oxidase: LMG31886_09550.
3-Methoxytyramine => 3-Methoxy-4-hydroxyphenylacetaldehyde. 3-Methoxytyramine + H2O + Oxygen <=> 3-Methoxy-4-hydroxyphenylacetaldehyde + Hydrogen peroxide + Ammonia (R04890, EC 1.4.3.4). Catalysed by monoamine oxidase: LMG31886_09550.
L-Noradrenaline => 3,4-Dihydroxymandelaldehyde. L-Noradrenaline + H2O + Oxygen <=> 3,4-Dihydroxymandelaldehyde + Ammonia + Hydrogen peroxide (R02532, EC 1.4.3.4). Catalysed by monoamine oxidase: LMG31886_09550.
L-Normetanephrine => 3-Methoxy-4-hydroxyphenylglycolaldehyde. L-Normetanephrine + H2O + Oxygen <=> 3-Methoxy-4-hydroxyphenylglycolaldehyde + Ammonia + Hydrogen peroxide (R04893, EC 1.4.3.4). Catalysed by monoamine oxidase: LMG31886_09550.
L-Adrenaline => 3,4-Dihydroxymandelaldehyde. L-Adrenaline + H2O + Oxygen <=> 3,4-Dihydroxymandelaldehyde + Methylamine + Hydrogen peroxide (R02919, EC 1.4.3.4). Catalysed by monoamine oxidase: LMG31886_09550.
L-Metanephrine => 3-Methoxy-4-hydroxyphenylglycolaldehyde. L-Metanephrine + H2O + Oxygen <=> 3-Methoxy-4-hydroxyphenylglycolaldehyde + Hydrogen peroxide + Methylamine (R04894, EC 1.4.3.4). Catalysed by monoamine oxidase: LMG31886_09550.
3,4-Dihydroxyphenylethyleneglycol <=> 3,4-Dihydroxymandelaldehyde. 3,4-Dihydroxyphenylethyleneglycol + NAD+ <=> 3,4-Dihydroxymandelaldehyde + NADH + H+ (R04880, EC 1.1.1.1). Catalysed by S-(hydroxymethyl)glutathione dehydrogenase / alcohol dehydrogenase: frmA_1 (LMG31886_07680), frmA_2 (LMG31886_08560).

This pathway is Tyrosine metabolism - Xanthomonas hydrangeae.
KEGG pathway xhd00350
Class: Metabolism > Amino acid metabolism

## Modules complete in this genome
Tyrosine degradation, tyrosine => homogentisate (M00044)
